Fatty acid biosynthesis in Ezakiella coagulans

Class: Lipid metabolism. Proteins placed by automatic annotation (unreviewed entries).

Other members. Genes: acpP (C7381_104118, A0A2U1E439)
